Organism: Beta vulgaris subsp. vulgaris
Source: MapMan bin assignment (MapMan store resource 534)

Genes assigned to this bin (1):
- bv8_184640_rhoc

MapMan bin: Solute transport > carrier-mediated transport > APC superfamily > cation:chloride co-transporter (CCC)
Identifier: 24.2.3.9
Parent bin: Solute transport > carrier-mediated transport > APC superfamily
